Pyrimidine biosynthesis in Brevundimonas subvibrioides ATCC 15264

Genome GCF_000144605.1 (Alphaproteobacteria); 9 of 10 orthologous groups present.

- PyrB, Asparta (COG0540; Hte carbamoyltransferase, catalytic subunit): BRESU_RS09090 (WP_013269246.1, 326 aa)
- AllB, Dihydroorotase (COG0044; EC 3.5.2.3): BRESU_RS09085 (WP_013269245.1, 425 aa), BRESU_RS15130 (WP_013270433.1, 444 aa)
- PyrD, Dihydroorotate dehydrogenase (COG0167; EC 1.3.5.2): BRESU_RS04060 (WP_013268232.1, 343 aa)
- PyrE, Orotate phosphoribosyltransferase (COG0461; EC 2.4.2.10): BRESU_RS09750 (WP_013269376.1, 194 aa)
- PyrF, Orotidine-5'-phosphate decarboxylase (COG0284; EC 4.1.1.23): BRESU_RS02545 (WP_013267927.1, 244 aa)
- Adk, Adenylate kinase (COG0563; EC 2.7.4.3): BRESU_RS07530 (WP_013268941.1, 188 aa)
- PyrH, Uridylate kinase (COG0528; EC 2.7.4.22): BRESU_RS12435 (WP_013269907.1, 247 aa)
- Ndk, Nucleoside diphosphate kinase (COG0105; EC 2.7.4.6): BRESU_RS11020 (WP_013269632.1, 139 aa)
- PyrG, CTP synthase (UTP-ammonia lyase) (COG0504; EC 6.3.4.2): BRESU_RS10595 (WP_013269546.1, 549 aa)
Not found in this genome: PyrC (COG0418)
